Pinene, camphor and geraniol degradation - Streptomyces aureoverticillatus
KEGG pathway saov00907
Organism: Streptomyces aureoverticillatus (Prokaryotes > Bacteria > Actinomycetota > Streptomyces)
The steps and any description are KEGG's general ones. This genome's genes are matched to them by orthology.
Class: Metabolism > Metabolism of terpenoids and polyketides

[Reactions]
- 3-Hydroxy-3-(4-methylpent-3-en-1-yl)glutaryl-CoA => 7-Methyl-3-oxo-6-octenoyl-CoA. 3-Hydroxy-3-(4-methylpent-3-en-1-yl)glutaryl-CoA <=> 7-Methyl-3-oxo-6-octenoyl-CoA + Acetate (R08090, EC 4.1.3.4). Catalysed by hydroxymethylglutaryl-CoA lyase: G3H79_24140.
- 7-Methyl-3-oxo-6-octenoyl-CoA => 5-Methylhex-4-enoyl-CoA. 7-Methyl-3-oxo-6-octenoyl-CoA + CoA <=> 5-Methylhex-4-enoyl-CoA + Acetyl-CoA (R08091, EC 2.3.1.16). Catalysed by acetyl-CoA acyltransferase: G3H79_05005, G3H79_07790, G3H79_26270, G3H79_26400, G3H79_32230.
- (2E)-5-Methylhexa-2,4-dienoyl-CoA => 3-Hydroxy-5-methylhex-4-enoyl-CoA. (2E)-5-Methylhexa-2,4-dienoyl-CoA + H2O <=> 3-Hydroxy-5-methylhex-4-enoyl-CoA (R08093, EC 4.2.1.17). Catalysed by enoyl-CoA hydratase: G3H79_01550, G3H79_10530; 3-hydroxyacyl-CoA dehydrogenase / enoyl-CoA hydratase / 3-hydroxybutyryl-CoA epimerase: G3H79_04765.
- 3-Hydroxy-5-methylhex-4-enoyl-CoA => 5-Methyl-3-oxo-4-hexenoyl-CoA. 3-Hydroxy-5-methylhex-4-enoyl-CoA + NAD+ <=> 5-Methyl-3-oxo-4-hexenoyl-CoA + NADH + H+ (R08094, EC 1.1.1.35). Catalysed by 3-hydroxyacyl-CoA dehydrogenase / enoyl-CoA hydratase / 3-hydroxybutyryl-CoA epimerase: G3H79_04765.
- 5-Methyl-3-oxo-4-hexenoyl-CoA => 3-Methylcrotonyl-CoA. 5-Methyl-3-oxo-4-hexenoyl-CoA + CoA <=> 3-Methylcrotonyl-CoA + Acetyl-CoA (R08095, EC 2.3.1.16). Catalysed by acetyl-CoA acyltransferase: G3H79_05005, G3H79_07790, G3H79_26270, G3H79_26400, G3H79_32230.
- cis-2-Methyl-5-isopropylhexa-2,5-dienoyl-CoA => 3-Hydroxy-2,6-dimethyl-5-methylene-heptanoyl-CoA. cis-2-Methyl-5-isopropylhexa-2,5-dienoyl-CoA + H2O <=> 3-Hydroxy-2,6-dimethyl-5-methylene-heptanoyl-CoA (R06411, EC 4.2.1.17). Catalysed by enoyl-CoA hydratase: G3H79_01550, G3H79_10530; 3-hydroxyacyl-CoA dehydrogenase / enoyl-CoA hydratase / 3-hydroxybutyryl-CoA epimerase: G3H79_04765.
- trans-2-Methyl-5-isopropylhexa-2,5-dienoyl-CoA => 3-Hydroxy-2,6-dimethyl-5-methylene-heptanoyl-CoA. trans-2-Methyl-5-isopropylhexa-2,5-dienoyl-CoA + H2O <=> 3-Hydroxy-2,6-dimethyl-5-methylene-heptanoyl-CoA (R06412, EC 4.2.1.17). Catalysed by enoyl-CoA hydratase: G3H79_01550, G3H79_10530; 3-hydroxyacyl-CoA dehydrogenase / enoyl-CoA hydratase / 3-hydroxybutyryl-CoA epimerase: G3H79_04765.
